# Glycolysis / Gluconeogenesis - Chryseobacterium glaciei
KEGG pathway chh00010
Organism: Chryseobacterium glaciei (Prokaryotes > Bacteria > Bacteroidota > Chryseobacterium)
Derived from the reference map by orthology, which does not show that the pathway is active here.
Class: Metabolism > Carbohydrate metabolism

Glycolysis (Embden-Meyerhof pathway), glucose => pyruvate (module M00001, complete in this genome)
Step 1: alpha-D-Glucose => alpha-D-Glucose 6-phosphate. ATP + alpha-D-Glucose <=> ADP + alpha-D-Glucose 6-phosphate (R01786, EC 2.7.1.2). Catalysed by glucokinase: A0O34_02660; glucokinase: A0O34_09825.
Step 2: alpha-D-Glucose 6-phosphate <=> D-Fructose 6-phosphate (R13199, EC 5.3.1.9). Catalysed by glucose-6-phosphate isomerase: pgi (A0O34_10385).
Step 3: D-Fructose 6-phosphate => D-Fructose 1,6-bisphosphate. ATP + D-Fructose 6-phosphate <=> ADP + D-Fructose 1,6-bisphosphate (R00756, EC 2.7.1.11). Catalysed by 6-phosphofructokinase 1: A0O34_12660.
Step 4: D-Fructose 1,6-bisphosphate <=> Glycerone phosphate + D-Glyceraldehyde 3-phosphate (R01068, EC 4.1.2.13). Catalysed by fructose-bisphosphate aldolase, class II: A0O34_08975.
Step 5: Glycerone phosphate <=> D-Glyceraldehyde 3-phosphate. D-Glyceraldehyde 3-phosphate <=> Glycerone phosphate (R01015, EC 5.3.1.1). Catalysed by triosephosphate isomerase (TIM): A0O34_02550.
Step 6: D-Glyceraldehyde 3-phosphate <=> 3-Phospho-D-glyceroyl phosphate. D-Glyceraldehyde 3-phosphate + Orthophosphate + NAD+ <=> 3-Phospho-D-glyceroyl phosphate + NADH + H+ (R01061, EC 1.2.1.12). Catalysed by glyceraldehyde 3-phosphate dehydrogenase (phosphorylating): A0O34_12655.
Step 7: 3-Phospho-D-glyceroyl phosphate <=> 3-Phospho-D-glycerate. ATP + 3-Phospho-D-glycerate <=> ADP + 3-Phospho-D-glyceroyl phosphate (R01512, EC 2.7.2.3). Catalysed by phosphoglycerate kinase: pgk (A0O34_09330).
Step 8: 3-Phospho-D-glycerate <=> 2-Phospho-D-glycerate. 2-Phospho-D-glycerate <=> 3-Phospho-D-glycerate (R01518, EC 5.4.2.12). Catalysed by 2,3-bisphosphoglycerate-independent phosphoglycerate mutase: A0O34_20320.
Step 9: 2-Phospho-D-glycerate <=> Phosphoenolpyruvate. 2-Phospho-D-glycerate <=> Phosphoenolpyruvate + H2O (R00658, EC 4.2.1.11). Catalysed by enolase 1/2/3: eno (A0O34_06650).
Step 10: Phosphoenolpyruvate => Pyruvate. ATP + Pyruvate <=> ADP + Phosphoenolpyruvate (R00200, EC 2.7.1.40). Catalysed by pyruvate kinase: A0O34_11850.

Gluconeogenesis, oxaloacetate => fructose-6P (module M00003, complete in this genome)
Step 1: Oxaloacetate => Phosphoenolpyruvate. ATP + Oxaloacetate <=> ADP + Phosphoenolpyruvate + CO2 (R00341, EC 4.1.1.49). Catalysed by phosphoenolpyruvate carboxykinase (ATP): A0O34_07595.
Step 2: Phosphoenolpyruvate <=> 2-Phospho-D-glycerate. Reaction R00658 (eno), as in step 9 of module M00001.
Step 3: 2-Phospho-D-glycerate <=> 3-Phospho-D-glycerate. Reaction R01518 (A0O34_20320), as in step 8 of module M00001.
Step 4: 3-Phospho-D-glycerate <=> 3-Phospho-D-glyceroyl phosphate. Reaction R01512 (pgk), as in step 7 of module M00001.
Step 5: 3-Phospho-D-glyceroyl phosphate <=> D-Glyceraldehyde 3-phosphate. Reaction R01061 (A0O34_12655), as in step 6 of module M00001.
Step 6: D-Glyceraldehyde 3-phosphate <=> Glycerone phosphate. Reaction R01015 (A0O34_02550), as in step 5 of module M00001.
Step 7: Glycerone phosphate + D-Glyceraldehyde 3-phosphate <=> D-Fructose 1,6-bisphosphate. Reaction R01068 (A0O34_08975), as in step 4 of module M00001.
Step 8: D-Fructose 1,6-bisphosphate => D-Fructose 6-phosphate. D-Fructose 1,6-bisphosphate + H2O <=> D-Fructose 6-phosphate + Orthophosphate (R00762, EC 3.1.3.11). Catalysed by fructose-1,6-bisphosphatase I: A0O34_15235.

Pyruvate oxidation, pyruvate => acetyl-CoA (module M00307, complete in this genome)
Step 1: Pyruvate + Thiamin diphosphate => 2-(alpha-Hydroxyethyl)thiamine diphosphate. Pyruvate + Thiamin diphosphate <=> 2-(alpha-Hydroxyethyl)thiamine diphosphate + CO2 (R00014, EC 1.2.4.1). Catalysed by pyruvate dehydrogenase E1 component subunit alpha: A0O34_20150; pyruvate dehydrogenase E1 component subunit beta: A0O34_13525.
Step 2: 2-(alpha-Hydroxyethyl)thiamine diphosphate + Enzyme N6-(lipoyl)lysine <=> [Dihydrolipoyllysine-residue acetyltransferase] S-acetyldihydrolipoyllysine + Thiamin diphosphate (R03270, EC 1.2.4.1). Catalysed by pyruvate dehydrogenase E1 component subunit alpha: A0O34_20150; pyruvate dehydrogenase E1 component subunit beta: A0O34_13525.
Step 3: [Dihydrolipoyllysine-residue acetyltransferase] S-acetyldihydrolipoyllysine <=> Acetyl-CoA + Enzyme N6-(dihydrolipoyl)lysine. Acetyl-CoA + Enzyme N6-(dihydrolipoyl)lysine <=> CoA + [Dihydrolipoyllysine-residue acetyltransferase] S-acetyldihydrolipoyllysine (R02569, EC 2.3.1.12). Catalysed by pyruvate dehydrogenase E2 component (dihydrolipoyllysine-residue acetyltransferase): A0O34_20145.
* Alternative to steps 1-3: Pyruvate => Acetyl-CoA. Pyruvate + CoA + NAD+ <=> Acetyl-CoA + CO2 + NADH + H+ (R00209, EC 1.2.1.104). Catalysed by pyruvate dehydrogenase E1 component subunit alpha: A0O34_20150; pyruvate dehydrogenase E1 component subunit beta: A0O34_13525; dihydrolipoyl dehydrogenase: A0O34_16430, A0O34_00680, A0O34_18200; pyruvate dehydrogenase E2 component (dihydrolipoyllysine-residue acetyltransferase): A0O34_20145.
Step 4: Enzyme N6-(dihydrolipoyl)lysine <=> Enzyme N6-(lipoyl)lysine. Enzyme N6-(dihydrolipoyl)lysine + NAD+ <=> Enzyme N6-(lipoyl)lysine + NADH + H+ (R07618, EC 1.8.1.4). Catalysed by dihydrolipoyl dehydrogenase: A0O34_16430, A0O34_00680, A0O34_18200.

Further reactions
* alpha-D-Glucose <=> beta-D-Glucose (R01602, EC 5.1.3.3). Catalysed by aldose 1-epimerase: A0O34_00200.
* beta-D-Glucose => beta-D-Glucose 6-phosphate. ATP + beta-D-Glucose <=> ADP + beta-D-Glucose 6-phosphate (R01600, EC 2.7.1.2). Catalysed by glucokinase: A0O34_02660; glucokinase: A0O34_09825.
* alpha-D-Glucose 6-phosphate <=> beta-D-Glucose 6-phosphate (R02739, EC 5.3.1.9). Catalysed by glucose-6-phosphate isomerase: pgi.
* alpha-D-Glucose 6-phosphate <=> beta-D-Fructose 6-phosphate (R02740, EC 5.3.1.9). Catalysed by glucose-6-phosphate isomerase: pgi.
* D-Glyceraldehyde 3-phosphate => 3-Phospho-D-glycerate. D-Glyceraldehyde 3-phosphate + NADP+ + H2O <=> 3-Phospho-D-glycerate + NADPH + H+ (R01058, EC 1.2.1.9). Catalysed by glyceraldehyde-3-phosphate dehydrogenase (NADP+): A0O34_17185.
* Acetate => Acetyl-CoA. ATP + Acetate + CoA <=> AMP + Diphosphate + Acetyl-CoA (R00235, EC 6.2.1.1). Catalysed by acetyl-CoA synthetase: A0O34_00910.
* Acetaldehyde <=> Acetate. Acetaldehyde + NAD+ + H2O <=> Acetate + NADH + H+ (R00710, EC 1.2.1.3). Catalysed by aldehyde dehydrogenase (NAD+): A0O34_18505, A0O34_15685.
* Acetaldehyde <=> Acetate. Acetaldehyde + NADP+ + H2O <=> Acetate + NADPH + H+ (R00711, EC 1.2.1.-). Catalysed by aldehyde dehydrogenase: A0O34_14860.
* Ethanol <=> Acetaldehyde. Ethanol + NADP+ <=> Acetaldehyde + NADPH + H+ (R00746, EC 1.1.1.2). Catalysed by alcohol dehydrogenase (NADP+): A0O34_12230.
* D-Glucose 1-phosphate <=> alpha-D-Glucose 6-phosphate (R00959, EC 5.4.2.2). Catalysed by phosphoglucomutase: A0O34_18885.

Modules complete in this genome
* Glycolysis, core module involving three-carbon compounds (M00002)
* Gluconeogenesis, oxaloacetate => fructose-6P (M00003)
* Glycolysis (Embden-Meyerhof pathway), glucose => pyruvate (M00001)
* Pyruvate oxidation, pyruvate => acetyl-CoA (M00307)
